# Cep43
Organism: Rattus norvegicus (translated from human by orthology)
Evidence: text mining, prediction, high-throughput screens or automatic expansion of pathway diagrams; not curated as such by hand
Identifier: A0A8I6GIV0

Text-mined or predicted regulation:
1. Cdk2 acts on Cep43 [NetworKIN; PMID 17570479]
2. Gsk3b acts on Cep43 [NetworKIN; PMID 17570479]
3. Mapk8 acts on Cep43 [NetworKIN; PMID 17570479]
4. Transcription factors without a cited paper, each regulates transcription of Cep43: A0A8I5ZMQ8, A6KC47, E2f4, Egr1, Esr1, Ets1, Foxp1, Gata3, Hnf4a, Mitf, Prdm14 [PAZAR, DoRothEA confidence D]; Sox10, Terf2 [ReMap, DoRothEA confidence D]